L-serine biosynthesis in Sulfuriroseicoccus oceanibius

Class: Amino-acid biosynthesis. Proteins placed by automatic annotation (unreviewed entries).

Sub-pathway: L-serine from 3-phospho-D-glycerate
Step 1 of 3: phosphoglycerate dehydrogenase (EC 1.1.1.95); 2-oxoglutarate reductase (EC 1.1.1.399). Genes: G3M56_004475 (A0A6B3L8V2)
  (2R)-3-phosphoglycerate + NAD(+) = 3-phosphooxypyruvate + NADH + H(+) [RHEA:12641]
  (R)-2-hydroxyglutarate + NAD(+) = 2-oxoglutarate + NADH + H(+) [RHEA:49612]
